Galactose metabolism in Flavobacterium flevense

Class: Carbohydrate metabolism. Proteins placed by automatic annotation (unreviewed entries).

Member: UDP-glucose--hexose-1-phosphate uridylyltransferase (EC 2.7.7.12). Genes: galT (FFL01_05010, A0A4Y4AV37)
  alpha-D-galactose 1-phosphate + UDP-alpha-D-glucose = alpha-D-glucose 1-phosphate + UDP-alpha-D-galactose [RHEA:13989]
Member: UDP-glucose 4-epimerase (EC 5.1.3.2). Genes: galE (FFL01_05020, A0A4Y4AX10)
  UDP-alpha-D-glucose = UDP-alpha-D-galactose [RHEA:22168]
